Organism: Herpetotheres cachinnans. Proteins placed by automatic annotation (unreviewed entries).

Sub-pathway: pyruvate from L-alanine
Step 1 of 1: alanine transaminase (EC 2.6.1.2). Genes: Gpt2_0 (HERCAC_R07141, A0A7L0GR55), Gpt2_1 (HERCAC_R11746, A0A7L0H2J2)
  L-alanine + 2-oxoglutarate = pyruvate + L-glutamate [RHEA:19453]

Pathway: L-alanine degradation via transaminase pathway (amino-acid degradation) in Herpetotheres cachinnans.
